EMBL GEMs Runella zeae DSM 19591: NAD Metabolism
Organism: Runella zeae DSM 19591
6 reactions and 5 genes.
The model file names no subsystems; reactions are grouped by the subsystem or pathway that their identifiers have in BiGG, VMH, KEGG or MetaCyc, so a group may be only a fragment of its pathway.

- ATP + Nicotinate D-ribonucleoside → ADP + H+ + Nicotinate D-ribonucleotide in the cytosol. Nicotinate D-ribonucleotide synthase (ATP) (EC 2.7.1.173), encoded by WP_028666986.1.
- H2O + Nicotinate D-ribonucleotide → Phosphate + Nicotinate D-ribonucleoside in the cytosol. 5'-nucleotidase (EC 3.1.3.5), encoded by WP_028665899.1 or WP_028666238.1.
- H2O + NMN → Phosphate + N Ribosylnicotinamide C11H15N2O5 in the cytosol. Nicotinamide ribonucleotide phosphohydrolase (EC 3.1.3.5), encoded by WP_028665899.1 or WP_028666238.1 or WP_028666986.1.
- Phosphate + N Ribosylnicotinamide C11H15N2O5 ⇌ H+ + Nicotinamide + Alpha-D-Ribose 1-phosphate in the cytosol. Purine nucleoside phosphorylase (EC 2.4.2.1), encoded by WP_037328217.1.
- H+ + Nicotinamide + 5-Phospho-alpha-D-ribose 1-diphosphate → NMN + Diphosphate in the cytosol. NMN synthetase (EC 2.4.2.12), encoded by WP_028663671.1.
- H+ + Nicotinate + Alpha-D-Ribose 1-phosphate → Phosphate + Nicotinate D-ribonucleoside in the cytosol. Nucleotide phosphatase (EC 2.4.2.1), encoded by WP_037328217.1.

Genes: WP_028666986.1, WP_028665899.1, WP_028666238.1, WP_028663671.1, WP_037328217.1